Protein lipoylation via endogenous pathway in Ictalurus punctatus

Class: Protein modification. Proteins placed by automatic annotation (unreviewed entries).

Sub-pathway: protein N(6)-(lipoyl)lysine from octanoyl-[acyl-carrier-protein]
Step 1 of 2: lipoyl(octanoyl) transferase (EC 2.3.1.181). Genes: LIPB (E3TGJ5), lipt2 (A0A2D0SSE5)
  octanoyl-[ACP] + L-lysyl-[protein] = N(6)-octanoyl-L-lysyl-[protein] + holo-[ACP] + H(+) [RHEA:17665]
Step 2 of 2: lipoyl synthase (EC 2.8.1.8). Genes: lias (W5UM10)
  [[Fe-S] cluster scaffold protein carrying a second [4Fe-4S](2+) cluster] + N(6)-octanoyl-L-lysyl-[protein] + 2 oxidized [2Fe-2S]-[ferredoxin] + 2 S-adenosyl-L-methionine + 4 H(+) = [[Fe-S] cluster scaffold protein] + N(6)-[(R)-dihydrolipoyl]-L-lysyl-[protein] + 4 Fe(3+) + 2 hydrogen sulfide + 2 5'-deoxyadenosine + 2 L-methionine + 2 reduced [2Fe-2S]-[ferredoxin] [RHEA:16585]

Not placed at a step:
Other members. Genes: lipt2 (A0A2D0PFM1)
